# Cationic antimicrobial peptide (CAMP) resistance - Xylanibacter ruminicola
KEGG pathway pru01503
Organism: Xylanibacter ruminicola (Prokaryotes > Bacteria > Bacteroidota > Xylanibacter)
Derived from the reference map by orthology, which does not show that the pathway is active here.
Class: Human Diseases > Drug resistance: antimicrobial

Cationic antimicrobial peptides (CAMPs) play an important role in host defense against microbial infection and are key components of the innate immune response. These are found among all classes of life ranging from prokaryotes to humans. In addition to the natural peptides, thousands of synthetic variants have been produced. CAMPs weaken the integrity of the bacterial inner and outer membranes and subsequently kill bacterial cells. On the other hand, bacteria have developed a number of mechanisms against CAMPs. These resistance mechanisms include decreased affinity to CAMPs by substitution of anionic cell surface constituents with cationic molecules; biosynthesis and crosslinking of cell envelope components; external trapping mechanisms that bind or neutralize the CAMPs by direct secretion of proteins, or the release of CAMPs binding molecules from the host cell surface; membrane efflux pumps; and production of peptidases.

## Interactions and regulation (reference wiring, genes placed by orthology)
acrA/PRU_0265 [acrA] binds PRU_1930 [tolC] group (PRU_1930 [tolC], PRU_0500 [tolC], PRU_1987 [tolC], PRU_0267 [tolC], PRU_2056 [tolC]).
lpxA activates KDO2-lipid A.

## Genes
PRU_1285: putative N-acetylmuramoyl-L-alanine amidase [K01448; EC 3.5.1.28]
acrA (PRU_1849): acriflavine resistance protein A [K03585]
PRU_0265: efflux transporter, RND family, MFP subunit [K03585]
PRU_1930: outer membrane efflux protein [K12340]
PRU_0500: outer membrane efflux protein [K12340]
PRU_1987: outer membrane efflux protein [K12340]
PRU_0267: outer membrane efflux protein [K12340]
PRU_2056: outer membrane efflux protein [K12340]
lpxA (PRU_0706): acyl-[acyl-carrier-protein]--UDP-N-acetylglucosamine O-acyltransferase [K00677; EC 2.3.1.129]
